Pathway: Pinene, camphor and geraniol degradation - Virgibacillus salarius
KEGG pathway vss00907
Organism: Virgibacillus salarius (Prokaryotes > Bacteria > Bacilli > Virgibacillus)
Projected from a reference pathway through KEGG orthologs, so not all of it need apply to this organism.
Only part of this genome's gene assignments is listed here.
Class: Metabolism > Metabolism of terpenoids and polyketides

Reactions:
* 3-Hydroxy-3-(4-methylpent-3-en-1-yl)glutaryl-CoA => 7-Methyl-3-oxo-6-octenoyl-CoA. 3-Hydroxy-3-(4-methylpent-3-en-1-yl)glutaryl-CoA <=> 7-Methyl-3-oxo-6-octenoyl-CoA + Acetate (R08090, EC 4.1.3.4). Catalysed by hydroxymethylglutaryl-CoA lyase: PD280_10815.
* (2E)-5-Methylhexa-2,4-dienoyl-CoA => 3-Hydroxy-5-methylhex-4-enoyl-CoA. (2E)-5-Methylhexa-2,4-dienoyl-CoA + H2O <=> 3-Hydroxy-5-methylhex-4-enoyl-CoA (R08093, EC 4.2.1.17). Catalysed by enoyl-CoA hydratase: PD280_03565.
* cis-2-Methyl-5-isopropylhexa-2,5-dienoyl-CoA => 3-Hydroxy-2,6-dimethyl-5-methylene-heptanoyl-CoA. cis-2-Methyl-5-isopropylhexa-2,5-dienoyl-CoA + H2O <=> 3-Hydroxy-2,6-dimethyl-5-methylene-heptanoyl-CoA (R06411, EC 4.2.1.17). Catalysed by enoyl-CoA hydratase: PD280_03565.
* trans-2-Methyl-5-isopropylhexa-2,5-dienoyl-CoA => 3-Hydroxy-2,6-dimethyl-5-methylene-heptanoyl-CoA. trans-2-Methyl-5-isopropylhexa-2,5-dienoyl-CoA + H2O <=> 3-Hydroxy-2,6-dimethyl-5-methylene-heptanoyl-CoA (R06412, EC 4.2.1.17). Catalysed by enoyl-CoA hydratase: PD280_03565.
